# Phytohormone action > auxin > conjugation and degradation > SAM dependent carboxyl methyltransferase (IAMT1)

Organism: Manihot esculenta
Source: MapMan bin assignment (MapMan store resource 540)

Genes assigned to this bin (2):
- LOC110610534 (indole-3-acetate O-methyltransferase 1)
- LOC110601438 (indole-3-acetate O-methyltransferase 1)

Identifier: 11.2.3.3
Parent bin: Phytohormone action > auxin > conjugation and degradation
